One subsystem of Path2Models BMID000000140689, a genome-scale metabolic model of Uncultured termite group 1 bacterium phylotype Rs-D17: 1 reaction and 3 genes.
The model assigns no subsystems; reactions are grouped by the KEGG pathway of their KEGG reaction, so a group may be only a fragment of its pathway. Arrows are two-way because the pipeline did not curate directions.

reaction | equation | compartment | EC | gene rule | PMID
5,10-Methylenetetrahydrofolate:glycine hydroxymethyltransferase | (6R)-5,10-methylenetetrahydrofolate + H2O + glycine ⇌ L-serine + (6S)-5,6,7,8-tetrahydrofolate | intracellular | 2.1.2.1 | TGRD_669 or TGRD_415 or MetaCyc_GJAD_714_MONOMER | -

Genes: TGRD_669, TGRD_415, MetaCyc_GJAD_714_MONOMER

Subsystem: Cyanoamino acid metabolism